Lysine biosynthesis - Aeromicrobium erythreum
KEGG pathway aer00300
Organism: Aeromicrobium erythreum (Prokaryotes > Bacteria > Actinomycetota > Aeromicrobium)
Derived from the reference map by orthology, which does not show that the pathway is active here.
Class: Metabolism > Amino acid metabolism

## Lysine biosynthesis, succinyl-DAP pathway, aspartate => lysine (module M00016, complete in this genome)
Step 1: L-Aspartate => 4-Phospho-L-aspartate. ATP + L-Aspartate <=> ADP + 4-Phospho-L-aspartate (R00480, EC 2.7.2.4). Catalysed by aspartate kinase: AERYTH_01550.
Step 2: 4-Phospho-L-aspartate => L-Aspartate 4-semialdehyde. L-Aspartate 4-semialdehyde + Orthophosphate + NADP+ <=> 4-Phospho-L-aspartate + NADPH + H+ (R02291, EC 1.2.1.11). Catalysed by aspartate-semialdehyde dehydrogenase: AERYTH_01555.
Step 3: L-Aspartate 4-semialdehyde => (2S,4S)-4-Hydroxy-2,3,4,5-tetrahydrodipicolinate. L-Aspartate 4-semialdehyde + Pyruvate <=> (2S,4S)-4-Hydroxy-2,3,4,5-tetrahydrodipicolinate + H2O (R10147, EC 4.3.3.7). Catalysed by 4-hydroxy-tetrahydrodipicolinate synthase: AERYTH_07735.
Step 4: (2S,4S)-4-Hydroxy-2,3,4,5-tetrahydrodipicolinate => 2,3,4,5-Tetrahydrodipicolinate. 2,3,4,5-Tetrahydrodipicolinate + NAD+ + H2O <=> (2S,4S)-4-Hydroxy-2,3,4,5-tetrahydrodipicolinate + NADH + H+ (R04198, EC 1.17.1.8). Catalysed by 4-hydroxy-tetrahydrodipicolinate reductase: AERYTH_07675. Alternatively: 2,3,4,5-Tetrahydrodipicolinate + NADP+ + H2O <=> (2S,4S)-4-Hydroxy-2,3,4,5-tetrahydrodipicolinate + NADPH + H+ (R04199, EC 1.17.1.8). Catalysed by 4-hydroxy-tetrahydrodipicolinate reductase: AERYTH_07675.
Step 5: 2,3,4,5-Tetrahydrodipicolinate => N-Succinyl-2-L-amino-6-oxoheptanedioate. Succinyl-CoA + 2,3,4,5-Tetrahydrodipicolinate + H2O <=> CoA + N-Succinyl-2-L-amino-6-oxoheptanedioate (R04365, EC 2.3.1.117). Catalysed by 2,3,4,5-tetrahydropyridine-2,6-dicarboxylate N-succinyltransferase: AERYTH_05655.
Step 6: N-Succinyl-2-L-amino-6-oxoheptanedioate <=> N-Succinyl-LL-2,6-diaminoheptanedioate. N-Succinyl-LL-2,6-diaminoheptanedioate + 2-Oxoglutarate <=> N-Succinyl-2-L-amino-6-oxoheptanedioate + L-Glutamate (R04475, EC 2.6.1.17). Catalysed by acetylornithine/N-succinyldiaminopimelate aminotransferase: AERYTH_08485; N-succinyldiaminopimelate aminotransferase: AERYTH_13760.
Step 7: N-Succinyl-LL-2,6-diaminoheptanedioate => LL-2,6-Diaminoheptanedioate. N-Succinyl-LL-2,6-diaminoheptanedioate + H2O <=> Succinate + LL-2,6-Diaminoheptanedioate (R02734, EC 3.5.1.18). Catalysed by succinyl-diaminopimelate desuccinylase: AERYTH_05680.
Step 8: LL-2,6-Diaminoheptanedioate <=> meso-2,6-Diaminoheptanedioate (R02735, EC 5.1.1.7). Catalysed by diaminopimelate epimerase: AERYTH_07900.
Step 9: meso-2,6-Diaminoheptanedioate => L-Lysine. meso-2,6-Diaminoheptanedioate <=> L-Lysine + CO2 (R00451, EC 4.1.1.20). Catalysed by diaminopimelate decarboxylase: AERYTH_06600.

## Further reactions
  meso-2,6-Diaminoheptanedioate => UDP-N-acetylmuramoyl-L-alanyl-gamma-D-glutamyl-meso-2,6-diaminopimelate. ATP + UDP-N-acetylmuramoyl-L-alanyl-D-glutamate + meso-2,6-Diaminoheptanedioate <=> ADP + Orthophosphate + UDP-N-acetylmuramoyl-L-alanyl-gamma-D-glutamyl-meso-2,6-diaminopimelate (R02788, EC 6.3.2.13). Catalysed by UDP-N-acetylmuramoyl-L-alanyl-D-glutamate--2,6-diaminopimelate ligase: AERYTH_10580.
  UDP-N-acetylmuramoyl-L-alanyl-gamma-D-glutamyl-meso-2,6-diaminopimelate => UDP-N-acetylmuramoyl-L-alanyl-D-glutamyl-6-carboxy-L-lysyl-D-alanyl-D-alanine. ATP + UDP-N-acetylmuramoyl-L-alanyl-gamma-D-glutamyl-meso-2,6-diaminopimelate + D-Alanyl-D-alanine <=> ADP + Orthophosphate + UDP-N-acetylmuramoyl-L-alanyl-D-glutamyl-6-carboxy-L-lysyl-D-alanyl-D-alanine (R04617, EC 6.3.2.10). Catalysed by UDP-N-acetylmuramoyl-tripeptide--D-alanyl-D-alanine ligase: AERYTH_10575.
  L-Homoserine <=> L-Aspartate 4-semialdehyde. L-Homoserine + NAD+ <=> L-Aspartate 4-semialdehyde + NADH + H+ (R01773, EC 1.1.1.3). Catalysed by homoserine dehydrogenase: AERYTH_06630.
  L-Homoserine <=> L-Aspartate 4-semialdehyde. L-Homoserine + NADP+ <=> L-Aspartate 4-semialdehyde + NADPH + H+ (R01775, EC 1.1.1.3). Catalysed by homoserine dehydrogenase: AERYTH_06630.

## Modules complete in this genome
  Lysine biosynthesis, succinyl-DAP pathway, aspartate => lysine (M00016)
